# Arginine and proline metabolism - Aquihabitans daechungensis
KEGG pathway adae00330
Organism: Aquihabitans daechungensis (Prokaryotes > Bacteria > Actinomycetota > Aquihabitans)
Derived from the reference map by orthology, which does not show that the pathway is active here.
Only part of this genome's gene assignments is listed here.
Class: Metabolism > Amino acid metabolism

Proline biosynthesis, glutamate => proline (module M00015, partly present)
Step 1: L-Glutamate => L-Glutamyl 5-phosphate. ATP + L-Glutamate <=> ADP + L-Glutamyl 5-phosphate (R00239, EC 2.7.2.11). Catalysed by glutamate 5-kinase: proB (ACE2AJ_18425).
Step 2: L-Glutamyl 5-phosphate => L-Glutamate 5-semialdehyde. Reaction R03313.
Step 3: L-Glutamate 5-semialdehyde <=> (S)-1-Pyrroline-5-carboxylate. L-Glutamate 5-semialdehyde <=> (S)-1-Pyrroline-5-carboxylate + H2O (R03314). Non-enzymatic.
Step 4: (S)-1-Pyrroline-5-carboxylate <=> L-Proline. L-Proline + NADP+ <=> (S)-1-Pyrroline-5-carboxylate + NADPH + H+ (R01251, EC 1.5.1.2). Catalysed by pyrroline-5-carboxylate reductase: proC (ACE2AJ_08990).

Further reactions
- (S)-1-Pyrroline-5-carboxylate <=> L-Proline. L-Proline + NAD+ <=> (S)-1-Pyrroline-5-carboxylate + NADH + H+ (R01248, EC 1.5.1.2). Catalysed by pyrroline-5-carboxylate reductase: proC.
- N-Carbamoylputrescine => Putrescine. N-Carbamoylputrescine + H2O <=> Putrescine + CO2 + Ammonia (R01152, EC 3.5.1.53). Catalysed by N-carbamoylputrescine amidase: aguB (ACE2AJ_20760).
- L-1-Pyrroline-3-hydroxy-5-carboxylate => Hydroxyproline. Hydroxyproline + NAD+ <=> L-1-Pyrroline-3-hydroxy-5-carboxylate + NADH + H+ (R03291, EC 1.5.1.2). Catalysed by pyrroline-5-carboxylate reductase: proC.
- L-1-Pyrroline-3-hydroxy-5-carboxylate => Hydroxyproline. Hydroxyproline + NADP+ <=> L-1-Pyrroline-3-hydroxy-5-carboxylate + NADPH + H+ (R03293, EC 1.5.1.2). Catalysed by pyrroline-5-carboxylate reductase: proC.
